# External stimuli response > light > red/far red light > substrate adaptor module of CUL4-DDB1 ubiquitin ligase complex > regulator component SPA

Organism: Cardamine hirsuta
Source: MapMan bin assignment (PLAZA 5.0)

Genes assigned to this bin (4):
CARHR090320, CARHR255480, CARHR043310, CARHR141620

Identifier: 26.1.1.3.2
Parent bin: External stimuli response > light > red/far red light > substrate adaptor module of CUL4-DDB1 ubiquitin ligase complex
